FLRT3
Organism: Gallus gallus
Protein name: Leucine-rich repeat transmembrane protein FLRT3

Ligands in cell-cell communication lists:
FLRT3 (Leucine-rich repeat transmembrane protein FLRT3): listed by ConnectomeDB2025; inferred from the human pair; PMID 16440004, 25374360
UNC5A: listed by ConnectomeDB2025; inferred from the human pair; PMID 26633812
UNC5B: listed by ConnectomeDB2025; inferred from the human pair; PMID 26633812
UNC5C (Netrin receptor UNC5C): listed by ConnectomeDB2025; inferred from the human pair; PMID 26633812
UNC5D: listed by ConnectomeDB2025; inferred from the human pair; PMID 26633812